Glycine biosynthesis in Aliikangiella marina

Class: Amino-acid biosynthesis. Proteins placed by automatic annotation (unreviewed entries).

Sub-pathway: glycine from L-serine
Step 1 of 1: glycine hydroxymethyltransferase (EC 2.1.2.1). Genes: glyA (FLL45_14595, A0A545TA37)
  (6R)-5,10-methylene-5,6,7,8-tetrahydrofolate + glycine + H2O = (6S)-5,6,7,8-tetrahydrofolate + L-serine [RHEA:15481]
